Organism: Pedobacter hartonius. Proteins placed by automatic annotation (unreviewed entries).

Sub-pathway: protein N(6)-(lipoyl)lysine from octanoyl-[acyl-carrier-protein]
Step 1 of 2: lipoyl(octanoyl) transferase (EC 2.3.1.181). Genes: lipB (SAMN05443550_102343, A0A1H3ZGI9)
  octanoyl-[ACP] + L-lysyl-[protein] = N(6)-octanoyl-L-lysyl-[protein] + holo-[ACP] + H(+) [RHEA:17665]
Step 2 of 2: lipoyl synthase (EC 2.8.1.8). Genes: lipA (SAMN05443550_102159, A0A1H3YYC0)
  [[Fe-S] cluster scaffold protein carrying a second [4Fe-4S](2+) cluster] + N(6)-octanoyl-L-lysyl-[protein] + 2 oxidized [2Fe-2S]-[ferredoxin] + 2 S-adenosyl-L-methionine + 4 H(+) = [[Fe-S] cluster scaffold protein] + N(6)-[(R)-dihydrolipoyl]-L-lysyl-[protein] + 4 Fe(3+) + 2 hydrogen sulfide + 2 5'-deoxyadenosine + 2 L-methionine + 2 reduced [2Fe-2S]-[ferredoxin] [RHEA:16585]

Pathway: protein lipoylation via endogenous pathway (protein modification) in Pedobacter hartonius.
